Pathway: Streptomycin biosynthesis - Shewanella chilikensis
KEGG pathway schk00521
Organism: Shewanella chilikensis (Prokaryotes > Bacteria > other Gammaproteobacteria > Shewanella)
Derived from the reference map by orthology, which does not show that the pathway is active here.
Class: Metabolism > Biosynthesis of other secondary metabolites

Streptomycin is an aminocyclitol-aminoglycoside antibiotic produced by Streptomyces griseus. Streptomycin consists of aminocyclitol (streptidine), 6-deoxyhexose (streptose), and N-methyl-L-glucosamine moieties, which are formed by independent biosynthetic pathways. All of the moieties are derived from D-glucose. The streptidine moiety is synthesized via myo-inositol, which is then oxidized at C-1 and transaminated to give scyllo-inosamine. After phosphorylation, the compound is transamidinated by arginine. The same procedure is repeated at the C-3 position. The streptose moiety is made from D-glucose via a dTDP-glucose pathway. The exact biosynthetic route for the N-methyl-L-glucosamine moiety is unknown, though the biosynthetic gene cluster have been proposed.

## dTDP-L-Rha biosynthesis, Glc-1P => dTDP-L-Rha (module M00793, complete in this genome)
(1) D-Glucose 1-phosphate => dTDP-glucose. dTTP + D-Glucose 1-phosphate <=> Diphosphate + dTDP-glucose (R02328, EC 2.7.7.24). Catalysed by glucose-1-phosphate thymidylyltransferase: rfbA (GII14_07735), GII14_07860.
(2) dTDP-glucose => dTDP-4-oxo-6-deoxy-D-glucose. dTDP-glucose <=> dTDP-4-oxo-6-deoxy-D-glucose + H2O (R06513, EC 4.2.1.46). Catalysed by dTDP-glucose 4,6-dehydratase: rfbB (GII14_07730), rfbB (GII14_08185).
(3) dTDP-4-oxo-6-deoxy-D-glucose <=> dTDP-4-dehydro-beta-L-rhamnose (R06514, EC 5.1.3.13). Catalysed by dTDP-4-dehydrorhamnose 3,5-epimerase: rfbC (GII14_08515).
(4) dTDP-4-dehydro-beta-L-rhamnose => dTDP-L-rhamnose. dTDP-L-rhamnose + NADP+ <=> dTDP-4-dehydro-beta-L-rhamnose + NADPH + H+ (R02777, EC 1.1.1.133). Catalysed by dTDP-4-dehydrorhamnose reductase: GII14_14870.

## Further reactions
- D-Glucose 1-phosphate <=> D-Glucose 6-phosphate (R08639, EC 5.4.2.2). Catalysed by phosphoglucomutase: GII14_11825.
- 1D-myo-Inositol 3-phosphate => myo-Inositol. 1D-myo-Inositol 3-phosphate + H2O <=> myo-Inositol + Orthophosphate (R01187, EC 3.1.3.25). Catalysed by myo-inositol-1(or 4)-monophosphatase: suhB (GII14_14510).

## Modules complete in this genome
- dTDP-L-Rha biosynthesis, Glc-1P => dTDP-L-Rha (M00793)
